A KEGG organism pathway
Organism: Leptospira borgpetersenii L550 (Prokaryotes > Bacteria > Spirochaetota > Leptospira)
Derived from the reference map by orthology, which does not show that the pathway is active here.

## Reaction sequence 1 (genes listed for only part of it)
Step 1: Palmitoyl-CoA => trans-Hexadec-2-enoyl-CoA. Palmitoyl-CoA + FAD <=> trans-Hexadec-2-enoyl-CoA + FADH2 (R01279, EC 1.3.8.7). Catalysed by acyl-CoA dehydrogenase: LBL_0211, caiA-2 (LBL_1801), LBL_2512, caiA-4 (LBL_0645).
Step 2: trans-Hexadec-2-enoyl-CoA <=> (S)-3-Hydroxyhexadecanoyl-CoA. Reaction R04738. No gene is listed for this step.
Step 3: (S)-3-Hydroxyhexadecanoyl-CoA <=> 3-Oxopalmitoyl-CoA. Reaction R04737. No gene is listed for this step.
Step 4: 3-Oxopalmitoyl-CoA <=> Tetradecanoyl-CoA + Acetyl-CoA. Tetradecanoyl-CoA + Acetyl-CoA <=> CoA + 3-Oxopalmitoyl-CoA (R03991, EC 2.3.1.16). Catalysed by acetyl-CoA acyltransferase: paaJ-3 (LBL_2014).
Step 5: Tetradecanoyl-CoA => trans-Tetradec-2-enoyl-CoA. Tetradecanoyl-CoA + FAD <=> trans-Tetradec-2-enoyl-CoA + FADH2 (R03990, EC 1.3.8.7). Catalysed by acyl-CoA dehydrogenase: LBL_0211, caiA-2, LBL_2512, caiA-4.
Step 6: trans-Tetradec-2-enoyl-CoA <=> (S)-3-Hydroxytetradecanoyl-CoA. Reaction R04740. No gene is listed for this step.
Step 7: (S)-3-Hydroxytetradecanoyl-CoA <=> 3-Oxotetradecanoyl-CoA. Reaction R04739. No gene is listed for this step.
Step 8: 3-Oxotetradecanoyl-CoA <=> Lauroyl-CoA + Acetyl-CoA. Lauroyl-CoA + Acetyl-CoA <=> CoA + 3-Oxotetradecanoyl-CoA (R03858, EC 2.3.1.16). Catalysed by acetyl-CoA acyltransferase: paaJ-3.
Step 9: Lauroyl-CoA => 2-trans-Dodecenoyl-CoA. Lauroyl-CoA + FAD <=> 2-trans-Dodecenoyl-CoA + FADH2 (R03857, EC 1.3.8.7). Catalysed by acyl-CoA dehydrogenase: LBL_0211, caiA-2, LBL_2512, caiA-4.
Step 10: 2-trans-Dodecenoyl-CoA <=> (S)-3-Hydroxydodecanoyl-CoA. Reaction R04170. No gene is listed for this step.
Step 11: (S)-3-Hydroxydodecanoyl-CoA <=> 3-Oxododecanoyl-CoA. Reaction R04741. No gene is listed for this step.
Step 12: 3-Oxododecanoyl-CoA <=> Decanoyl-CoA + Acetyl-CoA. Decanoyl-CoA + Acetyl-CoA <=> CoA + 3-Oxododecanoyl-CoA (R04742, EC 2.3.1.16). Catalysed by acetyl-CoA acyltransferase: paaJ-3.
Step 13: Decanoyl-CoA => trans-Dec-2-enoyl-CoA. Decanoyl-CoA + FAD <=> trans-Dec-2-enoyl-CoA + FADH2 (R04754, EC 1.3.8.7). Catalysed by acyl-CoA dehydrogenase: LBL_0211, caiA-2, LBL_2512, caiA-4.
Step 14: trans-Dec-2-enoyl-CoA <=> (S)-Hydroxydecanoyl-CoA. Reaction R04744. No gene is listed for this step.
Step 15: (S)-Hydroxydecanoyl-CoA <=> 3-Oxodecanoyl-CoA. Reaction R04743. No gene is listed for this step.
Step 16: 3-Oxodecanoyl-CoA <=> Octanoyl-CoA + Acetyl-CoA. Octanoyl-CoA + Acetyl-CoA <=> CoA + 3-Oxodecanoyl-CoA (R03778, EC 2.3.1.16). Catalysed by acetyl-CoA acyltransferase: paaJ-3.
Step 17: Octanoyl-CoA => trans-Oct-2-enoyl-CoA. Octanoyl-CoA + FAD <=> trans-Oct-2-enoyl-CoA + FADH2 (R03777, EC 1.3.8.7). Catalysed by acyl-CoA dehydrogenase: LBL_0211, caiA-2, LBL_2512, caiA-4.
Step 18: trans-Oct-2-enoyl-CoA <=> (S)-3-Hydroxyoctanoyl-CoA. Reaction R04746. No gene is listed for this step.
Step 19: (S)-3-Hydroxyoctanoyl-CoA <=> 3-Oxooctanoyl-CoA. Reaction R04745. No gene is listed for this step.
Step 20: 3-Oxooctanoyl-CoA <=> Hexanoyl-CoA + Acetyl-CoA. Hexanoyl-CoA + Acetyl-CoA <=> CoA + 3-Oxooctanoyl-CoA (R04747, EC 2.3.1.16). Catalysed by acetyl-CoA acyltransferase: paaJ-3.
Step 21: Hexanoyl-CoA => trans-Hex-2-enoyl-CoA. Hexanoyl-CoA + FAD <=> trans-Hex-2-enoyl-CoA + FADH2 (R04751, EC 1.3.8.7). Catalysed by acyl-CoA dehydrogenase: LBL_0211, caiA-2, LBL_2512, caiA-4.
Step 22: trans-Hex-2-enoyl-CoA <=> (S)-Hydroxyhexanoyl-CoA. Reaction R04749. No gene is listed for this step.
Step 23: (S)-Hydroxyhexanoyl-CoA <=> 3-Oxohexanoyl-CoA. Reaction R04748. No gene is listed for this step.
Step 24: 3-Oxohexanoyl-CoA <=> Butanoyl-CoA + Acetyl-CoA. Acetyl-CoA + Butanoyl-CoA <=> CoA + 3-Oxohexanoyl-CoA (R01177, EC 2.3.1.16, 2.3.1.9). Catalysed by acetyl-CoA C-acetyltransferase: paaJ-5 (LBL_0162), paaJ-2 (LBL_2507), paaJ-1 (LBL_2528); acetyl-CoA acyltransferase: paaJ-3.
Step 25: Butanoyl-CoA => Crotonoyl-CoA. Butanoyl-CoA + FAD <=> FADH2 + Crotonoyl-CoA (R01175, EC 1.3.8.7). Catalysed by acyl-CoA dehydrogenase: LBL_0211, caiA-2, LBL_2512, caiA-4.
Step 26: Crotonoyl-CoA <=> (S)-3-Hydroxybutanoyl-CoA. Reaction R03026. No gene is listed for this step.
Step 27: (S)-3-Hydroxybutanoyl-CoA <=> Acetoacetyl-CoA. Reaction R01975. No gene is listed for this step.
Step 28: Acetoacetyl-CoA <=> Acetyl-CoA. 2 Acetyl-CoA <=> CoA + Acetoacetyl-CoA (R00238, EC 2.3.1.16, 2.3.1.9). Catalysed by acetyl-CoA C-acetyltransferase: paaJ-5, paaJ-2, paaJ-1; acetyl-CoA acyltransferase: paaJ-3.

## Further reactions
* Hexadecanoic acid <=> Palmitoyl-CoA. ATP + Hexadecanoic acid + CoA <=> AMP + Palmitoyl-CoA + Diphosphate (R01280, EC 6.2.1.3). Catalysed by long-chain-fatty-acid---CoA ligase: LBL_0050, LBL_1537.
* Primary alcohol <=> Aldehyde. Primary alcohol + NAD+ <=> Aldehyde + NADH + H+ (R00623, EC 1.1.1.1). Catalysed by alcohol dehydrogenase, propanol-preferring: LBL_0749.
* Aldehyde <=> Fatty acid. Aldehyde + NAD+ + H2O <=> Fatty acid + NADH + H+ (R00631, EC 1.2.1.3). Catalysed by aldehyde dehydrogenase (NAD+): LBL_2614.

This pathway is Fatty acid degradation - Leptospira borgpetersenii L550.
KEGG pathway lbl00071
Class: Metabolism > Lipid metabolism

## Modules complete in this genome
* beta-Oxidation, acyl-CoA synthesis (M00086)
